(R)-mevalonate biosynthesis in Fusarium sporotrichioides

Class: Metabolic intermediate biosynthesis. Proteins placed by automatic annotation (unreviewed entries).

Sub-pathway: (R)-mevalonate from acetyl-CoA
Step 3 of 3: hydroxymethylglutaryl-CoA reductase (NADPH) (EC 1.1.1.34). Genes: FSPOR_138 (A0A395SVG7)
  (R)-mevalonate + 2 NADP(+) + CoA = (3S)-3-hydroxy-3-methylglutaryl-CoA + 2 NADPH + 2 H(+) [RHEA:15989]
